# Protein biosynthesis > ribosome biogenesis > rRNA biosynthesis > ITS2 rRNA removal > rRNA processing factor (APUM24)

Organism: Trifolium pratense
Source: MapMan bin assignment (PLAZA 5.0)

Genes assigned to this bin (1):
- TPR.G22770

Identifier: 17.1.1.9.3
Parent bin: Protein biosynthesis > ribosome biogenesis > rRNA biosynthesis > ITS2 rRNA removal
